Phosphatidylethanolamine biosynthesis in Candidatus Desulfofervidus auxilii

Class: Phospholipid metabolism. Proteins placed by automatic annotation (unreviewed entries).

Sub-pathway: phosphatidylethanolamine from CDP-diacylglycerol
Step 2 of 2: phosphatidylserine decarboxylase (EC 4.1.1.65). Genes: psd (HS1_000341, A0A7U4QIT4)
  a 1,2-diacyl-sn-glycero-3-phospho-L-serine + H(+) = a 1,2-diacyl-sn-glycero-3-phosphoethanolamine + CO2 [RHEA:20828]
